S-adenosyl-L-methionine biosynthesis in Sulfitobacter guttiformis

Class: Amino-acid biosynthesis. Proteins placed by automatic annotation (unreviewed entries).

Sub-pathway: S-adenosyl-L-methionine from L-methionine
Step 1 of 1: methionine adenosyltransferase (EC 2.5.1.6). Genes: metK (C8N30_0791, A0A420DPL0)
  L-methionine + ATP + H2O = S-adenosyl-L-methionine + phosphate + diphosphate [RHEA:21080]
